Organism: Fusarium culmorum. Proteins placed by automatic annotation (unreviewed entries).

Sub-pathway: (S)-tetrahydrodipicolinate from L-aspartate
Step 2 of 4: aspartate-semialdehyde dehydrogenase (EC 1.2.1.11). Genes: FCULG_00002201 (A0A2T4GLH8)
  L-aspartate 4-semialdehyde + phosphate + NADP(+) = 4-phospho-L-aspartate + NADPH + H(+) [RHEA:24284]

Sub-pathway: LL-2,6-diaminopimelate from (S)-tetrahydrodipicolinate (succinylase route)
Step 3 of 3: succinyl-diaminopimelate desuccinylase (EC 3.5.1.18). Genes: FCULG_00007345 (A0A2T4H250)
  N-succinyl-(2S,6S)-2,6-diaminopimelate + H2O = (2S,6S)-2,6-diaminopimelate + succinate [RHEA:22608]

Pathway: L-lysine biosynthesis via DAP pathway (amino-acid biosynthesis) in Fusarium culmorum.
